Tetrahydrofolate biosynthesis in Perkinsus olseni

Class: Cofactor biosynthesis. Proteins placed by automatic annotation (unreviewed entries).

Sub-pathway: 7,8-dihydrofolate from 2-amino-4-hydroxy-6-hydroxymethyl-7,8-dihydropteridine diphosphate and 4-aminobenzoate
Step 1 of 2: dihydropteroate synthase (EC 2.5.1.15); 2-amino-4-hydroxy-6-hydroxymethyldihydropteridine diphosphokinase (EC 2.7.6.3). Genes: FOZ63_033762 (A0A7J6RQU7), FOZ63_006454 (A0A7J6SRJ5)
  (7,8-dihydropterin-6-yl)methyl diphosphate + 4-aminobenzoate = 7,8-dihydropteroate + diphosphate [RHEA:19949]
  6-hydroxymethyl-7,8-dihydropterin + ATP = (7,8-dihydropterin-6-yl)methyl diphosphate + AMP + H(+) [RHEA:11412]

Sub-pathway: 5,6,7,8-tetrahydrofolate from 7,8-dihydrofolate
Step 1 of 1: dihydrofolate reductase (EC 1.5.1.3); thymidylate synthase (EC 2.1.1.45). Genes: FOZ63_023344 (A0A7J6RHK6)
  (6S)-5,6,7,8-tetrahydrofolate + NADP(+) = 7,8-dihydrofolate + NADPH + H(+) [RHEA:15009]
  dUMP + (6R)-5,10-methylene-5,6,7,8-tetrahydrofolate = 7,8-dihydrofolate + dTMP [RHEA:12104]

Not placed at a step:
Member: 6,7-dimethyl-8-ribityllumazine synthase (EC 2.5.1.78). Genes: FOZ63_004245 (A0A7J6UGL7)
  (2S)-2-hydroxy-3-oxobutyl phosphate + 5-amino-6-(D-ribitylamino)uracil = 6,7-dimethyl-8-(1-D-ribityl)lumazine + phosphate + 2 H2O + H(+) [RHEA:26152]
Other members. Genes: FOZ63_006456 (A0A7J6STM2)
